Upstream protein: Pomc
Organism: Mus musculus (translated from human by orthology)
Modification: phosphorylation
Evidence: text mining, prediction, high-throughput screens or automatic expansion of pathway diagrams; not curated as such by hand; the effect may be indirect
Protein name: Pro-opiomelanocortin

Proteins and sites reported downstream:
Ctnnb1: Ser675 [REACH; PMID 25560280, 30755582]
Gsk3b: Ser9 [REACH; PMID 29399291]
Prkd1: Ser916 [REACH; PMID 19961896]
Tbc1d1: Ser231 [REACH; PMID 27467141]; Ser237 [REACH; PMID 27467141]; Thr590 [REACH; PMID 27467141]
Tp53: Ser18 [REACH; PMID 28259754]
Trp53: Ser18 [REACH; PMID 28259754]